Calvin cycle in Phyllobacterium bourgognense

Class: Carbohydrate biosynthesis. Proteins placed by automatic annotation (unreviewed entries).

Member: fructose-bisphosphate aldolase (EC 4.1.2.13). Genes: C7476_13126 (A0A368YF35), C7476_11689 (A0A368YI36)
  beta-D-fructose 1,6-bisphosphate = D-glyceraldehyde 3-phosphate + dihydroxyacetone phosphate [RHEA:14729]
